Heme O biosynthesis in Amycolatopsis japonica

Class: Porphyrin-containing compound metabolism. Proteins placed by automatic annotation (unreviewed entries).

Sub-pathway: heme O from protoheme
Step 1 of 1: heme o synthase (EC 2.5.1.141). Genes: ctaB2 (AJAP_24805, A0A075V4Q1)
  heme b + (2E,6E)-farnesyl diphosphate + H2O = Fe(II)-heme o + diphosphate [RHEA:28070]
